A KEGG organism pathway
Organism: Dipodomys spectabilis (banner-tailed kangaroo rat) (Eukaryotes > Animals > Mammals > Rodents)
Derived from the reference map by orthology, which does not show that the pathway is active here.

[Interactions and regulation (reference wiring, genes placed by orthology)]
  Inpp5d inhibits Phosphatidylinositol-3,4,5-trisphosphate.
  Phosphatidylinositol-3,4,5-trisphosphate binds Plcg1.
  Plcg1 activates D-myo-Inositol 1,4,5-trisphosphate.
  Lyn activates Ms4a2, Fcer1g, Btk and Syk by phosphorylation.
  Lyn inhibits Fyn.
  Btk activates Plcg1 by phosphorylation.
  Fyn activates Gab2 by phosphorylation.
  Gab2 activates Pik3cb group (Pik3cb, Pik3ca, Pik3cd, Pik3r2, Pik3r1, 122123339 [PIK3CA_B_D], 122108047 [PIK3R1_2_3]).
  Pik3cb group activates Pdpk1 and Rac1/Rac2/Rac3.
  Pdpk1 activates Akt2/Akt1/Akt3.
  Rac1/Rac2/Rac3 activates Map2k4/Map2k7 and Map2k3/Map2k6.
  Map2k3/Map2k6 activates Mapk13/Mapk14/Mapk12.
  Map2k4/Map2k7 activates Mapk10/Mapk9/Mapk8.
  Syk activates Plcg1, Pik3cb group, Lcp2, Vav3/Vav2/Vav1 and Lat by phosphorylation.
  Syk activates Gab2.
  Syk binds Fcer1g.
  Lcp2 activates Plcg1 and Vav3/Vav2/Vav1.
  Vav3/Vav2/Vav1 activates Rac1/Rac2/Rac3.
  Lat activates Grb2.
  Grb2 activates Sos1/Sos2.
  Sos1/Sos2 activates Hras/Kras/Nras.
  Hras/Kras/Nras activates Raf1.
  Raf1 activates Map2k1/Map2k2.
  Map2k1/Map2k2 activates Mapk1/Mapk3 by phosphorylation.
  Mapk1/Mapk3 activates Pla2g4a group (Pla2g4a, Pla2g4e, Pla2g4f, Pla2g4d, Pla2g4c, 122114610 [PLA2G4]).
  Pla2g4a group activates Arachidonate.

[Genes]
  Alox5 (122122367): LOW QUALITY PROTEIN: polyunsaturated fatty acid 5-lipoxygenase [K00461; EC 1.13.11.34]
  Pik3cb (122095294): phosphatidylinositol 4,5-bisphosphate 3-kinase catalytic subunit beta isoform [K00922; EC 2.7.1.153]
  Pik3ca (122107232): phosphatidylinositol 4,5-bisphosphate 3-kinase catalytic subunit alpha isoform [K00922; EC 2.7.1.153]
  Pik3cd (122121501): phosphatidylinositol 4,5-bisphosphate 3-kinase catalytic subunit delta isoform isoform X1 [K00922; EC 2.7.1.153]
  122123339: phosphatidylinositol 4,5-bisphosphate 3-kinase catalytic subunit delta isoform-like [K00922; EC 2.7.1.153]
  Plcg1 (122120202): 1-phosphatidylinositol 4,5-bisphosphate phosphodiesterase gamma-1 [K01116; EC 3.1.4.11]
  Pik3r2 (122100872): LOW QUALITY PROTEIN: phosphatidylinositol 3-kinase regulatory subunit beta [K02649]
  122108047: phosphoinositide-3-kinase regulatory subunit alpha/beta/delta [K02649]
  Pik3r1 (122117343): phosphatidylinositol 3-kinase regulatory subunit alpha isoform X1 [K02649]
  Prkca (122128350): protein kinase C alpha type [K02677; EC 2.7.11.13]
  Hras (122095011): GTPase HRas isoform X1 [K02833]
  Inpp5d (122107378): phosphatidylinositol 3,4,5-trisphosphate 5-phosphatase 1 isoform X1 [K03084; EC 3.1.3.86]
  Sos1 (122104519): son of sevenless homolog 1 isoform X1 [K03099]
  Sos2 (122106484): son of sevenless homolog 2 [K03099]
  Tnf (122111281): tumor necrosis factor isoform X1 [K03156]
  Grb2 (122128376): growth factor receptor-bound protein 2 isoform X1 [K04364]
  Raf1 (122107826): RAF proto-oncogene serine/threonine-protein kinase isoform X1 [K04366; EC 2.7.11.1]
  Map2k1 (122114391): dual specificity mitogen-activated protein kinase kinase 1 isoform X1 [K04368; EC 2.7.12.2]
  Map2k2 (122099331): dual specificity mitogen-activated protein kinase kinase 2 [K04369; EC 2.7.12.2]
  Mapk1 (122095844): mitogen-activated protein kinase 1 [K04371; EC 2.7.11.24]
  Mapk3 (122096287): mitogen-activated protein kinase 3 [K04371; EC 2.7.11.24]
  Rac1 (122113510): ras-related C3 botulinum toxin substrate 1 isoform X1 [K04392]
  Map2k4 (122119529): dual specificity mitogen-activated protein kinase kinase 4 isoform X1 [K04430; EC 2.7.12.2]
  Map2k7 (122119668): dual specificity mitogen-activated protein kinase kinase 7 isoform X1 [K04431; EC 2.7.12.2]
  Map2k3 (122103259): dual specificity mitogen-activated protein kinase kinase 3 [K04432; EC 2.7.12.2]
  Map2k6 (122128383): dual specificity mitogen-activated protein kinase kinase 6 isoform X1 [K04433; EC 2.7.12.2]
  Mapk10 (122097824): mitogen-activated protein kinase 10 isoform X1 [K04440; EC 2.7.11.24]
  Mapk9 (122115378): mitogen-activated protein kinase 9 isoform X1 [K04440; EC 2.7.11.24]
  Mapk8 (122116492): mitogen-activated protein kinase 8 isoform X1 [K04440; EC 2.7.11.24]
  Mapk13 (122111502): mitogen-activated protein kinase 13 [K04441; EC 2.7.11.24]
  Mapk14 (122111503): mitogen-activated protein kinase 14 isoform X1 [K04441; EC 2.7.11.24]
  Mapk12 (122123649): mitogen-activated protein kinase 12 isoform X1 [K04441; EC 2.7.11.24]
  Akt2 (122097416): RAC-beta serine/threonine-protein kinase [K04456; EC 2.7.11.1]
  Akt1 (122101263): RAC-alpha serine/threonine-protein kinase [K04456; EC 2.7.11.1]
  Akt3 (122126696): RAC-gamma serine/threonine-protein kinase isoform X1 [K04456; EC 2.7.11.1]
  Il3 (122115398): interleukin-3 [K04736]
  Csf2 (122115489): granulocyte-macrophage colony-stimulating factor [K05427]
  Il5 (122115486): interleukin-5 [K05428]
  Il4 (122115397): interleukin-4 [K05430]
  Il13 (122115499): interleukin 13 [K05435]
  Fyn (122108458): tyrosine-protein kinase Fyn isoform X1 [K05703; EC 2.7.10.2]
  Vav3 (122104889): guanine nucleotide exchange factor VAV3 isoform X1 [K05730]
  Vav2 (122108904): guanine nucleotide exchange factor VAV2 isoform X1 [K05730]
  Vav1 (122122780): proto-oncogene vav [K05730]
  Lyn (122121929): tyrosine-protein kinase Lyn isoform X1 [K05854; EC 2.7.10.2]
  Syk (122113605): tyrosine-protein kinase SYK isoform X1 [K05855; EC 2.7.10.2]
  Pdpk1 (122123899): 3-phosphoinositide-dependent protein kinase 1 isoform X1 [K06276; EC 2.7.11.1]
  Lcp2 (122101868): lymphocyte cytosolic protein 2 isoform X1 [K07361]
  Lat (122096304): linker for activation of T-cells family member 1 [K07362]
  Btk (122096887): tyrosine-protein kinase BTK [K07370; EC 2.7.10.2]
  Kras (122098841): GTPase KRas isoform X1 [K07827]
  Nras (122118367): GTPase NRas [K07828]
  Rac2 (122119204): ras-related C3 botulinum toxin substrate 2 [K07860]
  Rac3 (122099403): ras-related C3 botulinum toxin substrate 3 [K07861]
  Fcer1g (122109578): high affinity immunoglobulin epsilon receptor subunit gamma [K07983]
  Fcer1a (122109563): high affinity immunoglobulin epsilon receptor subunit alpha [K08089]
  Ms4a2 (122104822): high affinity immunoglobulin epsilon receptor subunit beta [K08090]
  Gab2 (122116519): GRB2-associated-binding protein 2 isoform X1 [K08091]
  Pla2g4a (122103830): cytosolic phospholipase A2 [K16342; EC 3.1.1.4]
  Pla2g4e (122114427): cytosolic phospholipase A2 epsilon [K16342; EC 3.1.1.4]
  Pla2g4f (122114429): cytosolic phospholipase A2 zeta [K16342; EC 3.1.1.4]
  122114610: LOW QUALITY PROTEIN: cytosolic phospholipase A2 beta-like [K16342; EC 3.1.1.4]
  Pla2g4d (122114616): cytosolic phospholipase A2 delta [K16342; EC 3.1.1.4]
  Pla2g4c (122125680): cytosolic phospholipase A2 gamma [K16342; EC 3.1.1.4]
  Alox5ap (122112684): arachidonate 5-lipoxygenase-activating protein [K20735]

This pathway is Fc epsilon RI signaling pathway - Dipodomys spectabilis (banner-tailed kangaroo rat).
KEGG pathway dsp04664
Class: Organismal Systems > Immune system
